Pyrimidine catabolism in Neisseria shayeganii 871
Subsystem of AGORA2 Neisseria shayeganii 871, a genome-scale metabolic model of Neisseria shayeganii 871, version 2.01. It holds 3 reactions and 3 genes.
Reactions are grouped by the subsystem they have in other AGORA2 strains.

- dUTP + Water => dUMP + proton + Diphosphate in the cytoplasm. DUTP Diphosphatase (EC 3.6.1.-, 3.6.1.23, 3.6.1.9), encoded by HMPREF9371_RS01100.
- dUMP + Water => Deoxyuridine + hydrogenphosphate in the cytoplasm. 5-Nucleotidase (dUMP) (EC 3.1.3.5, 3.1.3.89), encoded by HMPREF9371_RS09910.
- Water + P1,P4-Bis(5-uridyl) tetraphosphate; UppppU <=> 2 proton + UMP + UTP in the cytoplasm. P1,P4-Bis(5-nucleosyl)-tetraphosphate nucleotidohydrolase (EC 3.6.1.17), encoded by HMPREF9371_RS06750.